Viral life cycle - HIV-1 - Phaethon lepturus (White-tailed tropicbird)
KEGG pathway plet03250
Organism: Phaethon lepturus (White-tailed tropicbird) (Eukaryotes > Animals > Birds > other Neoaves)
The steps and any description are KEGG's general ones. This genome's genes are matched to them by orthology.
Class: Genetic Information Processing > Information processing in viruses

Interactions and regulation (reference wiring, genes placed by orthology):
Key: -> activation, -| inhibition, => induced expression, =| repressed expression, --- binding, -+- dissociation, ..> indirect effect, -/- lost interaction, ... state change.
HGS --- TSG101
RAN --- XPO1
AFF4 --- CDK9; CCNT2/CCNT1; ELL/ELL2; MLLT1/MLLT3
CDK9 phosphorylates NELFA/NELFB/NELFCD and SUPT4H1/SUPT5H

Genes:
104613768: C-C chemokine receptor type 5-like [K04180]
104613767: C-C chemokine receptor type 2-like [K04180]
CXCR4 (104627741): C-X-C chemokine receptor type 4 [K04189]
104615388: T-cell surface glycoprotein CD4-like [K06454]
104615482: LOW QUALITY PROTEIN: microtubule-associated protein 1B-like [K10429]
MAP1A (104624303): microtubule-associated protein 1A [K10429]
MAP1B (104626362): microtubule-associated protein 1B [K10429]
BICD2 (104626394): protein bicaudal D homolog 2 [K18739]
BICD1 (104627771): protein bicaudal D homolog 1 [K18739]
SAMHD1 (104627966): deoxynucleoside triphosphate triphosphohydrolase SAMHD1 [K22544; EC 3.1.5.-]
PSIP1 (104624958): PC4 and SFRS1-interacting protein [K25057]
PIN1 (104618513): peptidyl-prolyl cis-trans isomerase NIMA-interacting 1 [K09578; EC 5.2.1.8]
SMARCB1 (104620004): SWI/SNF-related matrix-associated actin-dependent regulator of chromatin subfamily B member 1 [K11648]
104621208: peptidyl-prolyl cis-trans isomerase A [K03767; EC 5.2.1.8]
CPSF6 (104621588): cleavage and polyadenylation specificity factor subunit 6 [K14398]
MX1 (104623473): interferon-induced GTP-binding protein Mx1 [K14754]
NUP153 (104628540): LOW QUALITY PROTEIN: nuclear pore complex protein Nup153 [K14296]
CREBBP (104628234): CREB-binding protein [K04498; EC 2.3.1.48]
EP300 (104613944): histone acetyltransferase p300 [K04498; EC 2.3.1.48]
104628651: LOW QUALITY PROTEIN: histone acetyltransferase KAT2A-like [K06062; EC 2.3.1.48]
KAT2B (104624831): histone acetyltransferase KAT2B [K06062; EC 2.3.1.48]
CDK9 (104616651): cyclin-dependent kinase 9 [K02211; EC 2.7.11.22, 2.7.11.23]
CCNT2 (104615207): cyclin-T2 [K15188]
CCNT1 (104622205): cyclin-T1 [K15188]
AFF4 (104627917): AF4/FMR2 family member 4 [K15185]
ELL (104626746): RNA polymerase II elongation factor ELL [K15183]
ELL2 (104628646): RNA polymerase II elongation factor ELL2 [K15183]
MLLT1 (104617873): protein ENL [K15187]
MLLT3 (104623270): protein AF-9 [K15187]
NELFA (104616367): negative elongation factor A [K15179]
NELFB (104623331): negative elongation factor B [K15180]
NELFCD (104628095): negative elongation factor C/D [K15181]
SUPT4H1 (104626331): transcription elongation factor SPT4 [K15171]
SUPT5H (104625223): transcription elongation factor SPT5 [K15172]
XPO1 (104623033): exportin-1 [K14290]
RAN (104618042): GTP-binding nuclear protein Ran [K07936]
SERINC3 (104614259): serine incorporator 3 [K25661]
SERINC5 (104623682): serine incorporator 5 [K25655]
HGS (104623387): hepatocyte growth factor-regulated tyrosine kinase substrate [K12182]
TSG101 (104616656): tumor susceptibility gene 101 protein [K12183]
CHMP6 (104614979): charged multivesicular body protein 6 [K12195]
104617730: charged multivesicular body protein 4b [K12194]
104622574: programmed cell death 6-interacting protein-like [K12200]
VPS4B (104622389): vacuolar protein sorting-associated protein 4B [K12196]
